Purine nucleoside salvage in Culicoidibacter larvae

Class: Purine metabolism. Proteins placed by automatic annotation (unreviewed entries).

Member: purine-nucleoside phosphorylase (EC 2.4.2.1). Genes: FEZ08_10365 (A0A5R8Q938)
  a purine 2'-deoxy-D-ribonucleoside + phosphate = a purine nucleobase + 2-deoxy-alpha-D-ribose 1-phosphate [RHEA:36431]
